MapMan bin: Secondary metabolism > terpenoids > mevalonate pathway
Species: Solanum lycopersicum
Database: MapMan bin assignment (PLAZA 5.0)
Identifier: 9.1.1
Parent bin: Secondary metabolism > terpenoids
Child terms with annotated genes: Secondary metabolism > terpenoids > mevalonate pathway > acetyl-CoA C-acyltransferase (3); Secondary metabolism > terpenoids > mevalonate pathway > 3-hydroxy-3-methylglutaryl-CoA synthase (3); Secondary metabolism > terpenoids > mevalonate pathway > 3-hydroxy-3-methylglutaryl-CoA reductase (3); Secondary metabolism > terpenoids > mevalonate pathway > mevalonate kinase (1); Secondary metabolism > terpenoids > mevalonate pathway > phosphomevalonate kinase (2); Secondary metabolism > terpenoids > mevalonate pathway > mevalonate diphosphate decarboxylase (2); Secondary metabolism > terpenoids > mevalonate pathway > isopentenyl diphosphate isomerase (2)

Secondary metabolism > terpenoids > mevalonate pathway > acetyl-CoA C-acyltransferase (3):
- ACAT1 (acetyl-CoA C-acetyltranferase 1)
- ACAT2 (acetyl-CoA C-acetyltranferase 2)
- ACAT3 (acetyl-CoA C-acetyltranferase 3)

Secondary metabolism > terpenoids > mevalonate pathway > 3-hydroxy-3-methylglutaryl-CoA synthase (3):
HMGS4, HMGS1, HMGS2

Secondary metabolism > terpenoids > mevalonate pathway > 3-hydroxy-3-methylglutaryl-CoA reductase (3):
- HMGR (3-hydroxy-3-methylglutaryl-coenzyme A reductase 1)
- Solyc03g032020.4
- Solyc02g038740.4

Secondary metabolism > terpenoids > mevalonate pathway > mevalonate kinase (1):
- LOC101261961 (mevalonate kinase)

Secondary metabolism > terpenoids > mevalonate pathway > phosphomevalonate kinase (2):
PMK2, PMK1

Secondary metabolism > terpenoids > mevalonate pathway > mevalonate diphosphate decarboxylase (2):
MDC, MPPDC1

Secondary metabolism > terpenoids > mevalonate pathway > isopentenyl diphosphate isomerase (2):
- IDI2 (isopentenyl diphosphate isomerase 2)
- IDI1 (isopentenyl diphosphate isomerase)
